Organism: Mycobacterium palustre. Proteins placed by automatic annotation (unreviewed entries).

Member: trehalose-phosphatase (EC 3.1.3.12). Genes: AWC19_13120 (A0A1X1ZHH9)
  alpha,alpha-trehalose 6-phosphate + H2O = alpha,alpha-trehalose + phosphate [RHEA:23420]
Other members. Genes: AWC19_26285 (A0A1X1ZX25)

Pathway: trehalose biosynthesis (glycan biosynthesis) in Mycobacterium palustre.
